Co-factor and vitamine metabolism > NADH kinase
Physcomitrium patens, MapMan bin assignment (MapMan 3, cosmoss V1.6)

Identifier: 18.12
Parent bin: Co-factor and vitamine metabolism

Genes assigned to this bin (1):
- Pp1s69_47V6.1
